Organism: Natronomonas pharaonis DSM 2160, genome GCF_000026045.1 (Euryarchaeota); 2 of 3 orthologous groups of one pathway present.

- ThrB, Homoserine kinase (COG0083; EC 2.7.1.39): NP_RS11170 (WP_011323968.1, 291 aa)
- ThrC, Threonine synthase (COG0498; EC 4.2.3.1): NP_RS04075 (WP_011322541.1, 388 aa), NP_RS11015 (WP_011323938.1, 409 aa), NP_RS12985 (WP_011324340.1, 419 aa)
Not found in this genome: SrkA (COG2334)

Pathway or system: Threonine biosynthesis.
